Cell wall organisation > hemicellulose > xylan > biosynthesis > glucuronosyltransferase activities > glucuronoxylan glucuronosyltransferase (IRX7)
Cardamine hirsuta, MapMan bin assignment (PLAZA 5.0)

Identifier: 21.2.2.1.2.2
Parent bin: Cell wall organisation > hemicellulose > xylan > biosynthesis > glucuronosyltransferase activities

Genes assigned to this bin (2):
- CARHR120880
- CARHR190590
